# Solute transport > carrier-mediated transport > APC superfamily > NCS-2 family > solute transporter (NAT)

Organism: Spirodela polyrhiza
Source: MapMan bin assignment (MapMan store resource 545)

Genes assigned to this bin (12):
spipo25g0014800, spipo2g0100000, spipo18g0026300, spipo10g0042700, spipo12g0010100, spipo12g0010400, spipo0g0174800, spipo10g0048800, spipo19g0007100, spipo3g0114000, spipo3g0113300, spipo9g0033300

Identifier: 24.2.3.3.2
Parent bin: Solute transport > carrier-mediated transport > APC superfamily > NCS-2 family
